Propanoate metabolism in Citrobacter braakii
Subsystem of Citrobacter_braakii_strain_FDAARGOS_638_strain_Not_applicable_SEED_model (emmamglass/reconstructor), a genome-scale metabolic model of Citrobacter braakii. It holds 17 reactions and 26 genes.
The model file names no subsystems; reactions are grouped by the subsystem or pathway that their identifiers have in BiGG, VMH, KEGG or MetaCyc, so a group may be only a fragment of its pathway.

1. Propane-1,2-diol hydro-lyase (rxn01709_c0), EC 4.2.1.28
   1,2-Propanediol -> H2O + Propanal  (cytosol_0)
   Genes: fig|57706.84.peg.4416 or fig|57706.84.peg.4418 or fig|57706.84.peg.4417

2. Propane-1,3-diol:NAD+ 1-oxidoreductase (rxn01710_c0), EC 1.1.1.1, 1.1.1.202
   NADH + H+ + Propanal <-> NAD + Optal  (cytosol_0)
   Genes: fig|57706.84.peg.607

3. S methylmalonyl CoA carboxy lyase propanoyl CoA forming (rxn00672_c0), EC 4.1.1.41, 4.1.1.94, 7.2.4.3
   H+ + D-methylmalonyl-CoA -> CO2 + Propionyl-CoA  (cytosol_0)
   Genes: fig|57706.84.peg.454

4. (S)-2-Methyl-3-oxopropanoyl-CoA:pyruvate carboxyltransferase (rxn00678_c0), EC 2.1.3.1
   Pyruvate + D-methylmalonyl-CoA <-> Oxaloacetate + Propionyl-CoA  (cytosol_0)
   Genes: fig|57706.84.peg.1862

5. Malonyl CoA pyruvate carboxytransferase (rxn00258_c0), EC 2.1.3.1
   Pyruvate + Malonyl-CoA <-> Acetyl-CoA + Oxaloacetate  (cytosol_0)
   Genes: fig|57706.84.peg.1862

6. propanoyl CoA oxaloacetate C propanoyltransferase thioester hydrolysing 1 carboxyethyl forming (rxn00679_c0), EC 2.3.3.5, 4.1.3.31
   H2O + Oxaloacetate + Propionyl-CoA -> CoA + H+ + 2-Methylcitrate  (cytosol_0)
   Genes: fig|57706.84.peg.2368 or fig|57706.84.peg.1566

7. 2-Hydroxybutane-1,2,3-tricarboxylate hydro-lyase (rxn03060_c0), EC 4.2.1.79
   2-Methylcitrate <-> H2O + cis-2-Methylaconitate  (cytosol_0)
   Genes: fig|57706.84.peg.2369

8. (2S,3R)-3-Hydroxybutane-1,2,3-tricarboxylate hydro-lyase (rxn03061_c0), EC 4.2.1.99
   Methylisocitrate <-> H2O + cis-2-Methylaconitate  (cytosol_0)
   Genes: fig|57706.84.peg.3559 or fig|57706.84.peg.2147

9. propanoyl CoA formate C propanoyltransferase (rxn04794_c0), EC 2.3.1.-, 2.3.1.54
   CoA + 2-Oxobutyrate <-> Formate + Propionyl-CoA  (cytosol_0)
   Genes: (fig|57706.84.peg.2904 or fig|57706.84.peg.2973 or fig|57706.84.peg.657) or fig|57706.84.peg.657

10. propanoyl CoA phosphate propanoyltransferase (rxn00670_c0), EC 2.3.1.-, 2.3.1.222, 2.3.1.8
   Phosphate + Propionyl-CoA <-> CoA + Propionyl phosphate  (cytosol_0)
   Genes: fig|57706.84.peg.4737 or fig|57706.84.peg.4325

11. ATP propanoate phosphotransferase (rxn00985_c0), EC 2.7.2.1, 2.7.2.15
   ATP + Propionate <-> ADP + Propionyl phosphate  (cytosol_0)
   Genes: (fig|57706.84.peg.4736 or fig|57706.84.peg.4324 or fig|57706.84.peg.658) or fig|57706.84.peg.658 or fig|57706.84.peg.4433 or fig|57706.84.peg.658

12. Propanoate:CoA ligase (ADP-forming) (rxn00669_c0), EC 6.2.1.13
   ATP + CoA + Propionate <-> ADP + Phosphate + Propionyl-CoA  (cytosol_0)
   Genes: unknown gene and fig|57706.84.peg.2370

13. 2S 3R 3 hydroxybutane 1 2 3 tricarboxylate pyruvate lyase succinate forming (rxn00289_c0), EC 4.1.3.30
   Methylisocitrate <-> Pyruvate + Succinate  (cytosol_0)
   Genes: fig|57706.84.peg.2367

14. 3 oxopropanoate NADP plus oxidoreductase CoA malonylating (rxn00532_c0), EC 1.2.1.-, 1.2.1.18, 1.2.1.75
   NADP + CoA + 3-Oxopropanoate <-> NADPH + H+ + Malonyl-CoA  (cytosol_0)
   Genes: fig|57706.84.peg.946

15. glycerone phosphate phosphate lyase methylglyoxal forming (rxn00748_c0), EC 4.2.3.3
   Glycerone-phosphate -> Phosphate + 2-Oxopropanal  (cytosol_0)
   Genes: fig|57706.84.peg.3027

16. Propane-1,2-diol:NAD+ oxidoreductase (rxn01615_c0), EC 1.1.1.77
   NAD + 1,2-Propanediol <-> NADH + H+ + L-Lactaldehyde  (cytosol_0)
   Genes: fig|57706.84.peg.342 or fig|57706.84.peg.342

17. 2-Hydroxybutyrate:NAD+ oxidoreductase (rxn00741_c0), EC 1.1.1.27
   NAD + 2-Hydroxybutyrate <-> NADH + H+ + 2-Oxobutyrate  (cytosol_0)
   Genes: fig|57706.84.peg.1149